Organism: Brevundimonas vancanneytii. Proteins placed by automatic annotation (unreviewed entries).

Sub-pathway: (S)-tetrahydrodipicolinate from L-aspartate
Step 1 of 4: aspartate kinase (EC 2.7.2.4). Genes: lysC_2 (NCTC9239_02961, A0A4P1KEX4)
  L-aspartate + ATP = 4-phospho-L-aspartate + ADP [RHEA:23776]
Step 2 of 4: aspartate-semialdehyde dehydrogenase (EC 1.2.1.11). Genes: asd2 (NCTC9239_03365, A0A4P1KJ27)
  L-aspartate 4-semialdehyde + phosphate + NADP(+) = 4-phospho-L-aspartate + NADPH + H(+) [RHEA:24284]
Step 3 of 4: 4-hydroxy-tetrahydrodipicolinate synthase (EC 4.3.3.7). Genes: mosA (NCTC9239_01660, A0A4P1K753)
  L-aspartate 4-semialdehyde + pyruvate = (2S,4S)-4-hydroxy-2,3,4,5-tetrahydrodipicolinate + H2O + H(+) [RHEA:34171]
Step 4 of 4: 4-hydroxy-tetrahydrodipicolinate reductase (EC 1.17.1.8). Genes: dapB (NCTC9239_03143, A0A4P1KGM9)
  (S)-2,3,4,5-tetrahydrodipicolinate + NADP(+) + H2O = (2S,4S)-4-hydroxy-2,3,4,5-tetrahydrodipicolinate + NADPH + H(+) [RHEA:35331]
  (S)-2,3,4,5-tetrahydrodipicolinate + NAD(+) + H2O = (2S,4S)-4-hydroxy-2,3,4,5-tetrahydrodipicolinate + NADH + H(+) [RHEA:35323]

Sub-pathway: LL-2,6-diaminopimelate from (S)-tetrahydrodipicolinate (succinylase route)
Step 1 of 3: 2,3,4,5-tetrahydropyridine-2,6-dicarboxylate N-succinyltransferase (EC 2.3.1.117). Genes: dapD (NCTC9239_02824, A0A4P1KDU7)
  (S)-2,3,4,5-tetrahydrodipicolinate + succinyl-CoA + H2O = (S)-2-succinylamino-6-oxoheptanedioate + CoA [RHEA:17325]
Step 3 of 3: succinyl-diaminopimelate desuccinylase (EC 3.5.1.18). Genes: dapE_1 (NCTC9239_00054, A0A4P1JTD1)
  N-succinyl-(2S,6S)-2,6-diaminopimelate + H2O = (2S,6S)-2,6-diaminopimelate + succinate [RHEA:22608]

Sub-pathway: DL-2,6-diaminopimelate from LL-2,6-diaminopimelate
Step 1 of 1: diaminopimelate epimerase (EC 5.1.1.7). Genes: dapF (NCTC9239_03343, A0A4P1KI26)
  (2S,6S)-2,6-diaminopimelate = meso-2,6-diaminopimelate [RHEA:15393]

Sub-pathway: L-lysine from DL-2,6-diaminopimelate
Step 1 of 1: diaminopimelate decarboxylase (EC 4.1.1.20). Genes: lysA (NCTC9239_00250, A0A4P1JSG9)
  meso-2,6-diaminopimelate + H(+) = L-lysine + CO2 [RHEA:15101]

Pathway: L-lysine biosynthesis via DAP pathway (amino-acid biosynthesis) in Brevundimonas vancanneytii.
